A KEGG organism pathway
Organism: Streptomyces armeniacus (Prokaryotes > Bacteria > Actinomycetota > Streptomyces)
The steps and any description are KEGG's general ones. This genome's genes are matched to them by orthology.

Reaction sequence 1 (genes listed for only part of it):
1. Sulfur-carrier protein => Adenylyl-[sulfur-carrier protein]. Reaction R07459. No gene is listed for this step.
2. Adenylyl-[sulfur-carrier protein] => Thiocarboxy-[sulfur-carrier protein]. [Enzyme]-S-sulfanylcysteine + Adenylyl-[sulfur-carrier protein] + Reduced acceptor <=> AMP + Thiocarboxy-[sulfur-carrier protein] + [Enzyme]-cysteine + Acceptor (R07461, EC 2.8.1.4). Catalysed by tRNA uracil 4-sulfurtransferase: thiI (DVA86_02020).
3. New starting compound: Glycine => Iminoglycine. Glycine + Oxygen <=> Iminoglycine + Hydrogen peroxide (R07463, EC 1.4.3.19). Catalysed by glycine oxidase: thiO (DVA86_08190).
4. 1-Deoxy-D-xylulose 5-phosphate + Iminoglycine + Thiocarboxy-[sulfur-carrier protein] => 2-[(2R,5Z)-2-Carboxy-4-methylthiazol-5(2H)-ylidene]ethyl phosphate. 1-Deoxy-D-xylulose 5-phosphate + Iminoglycine + Thiocarboxy-[sulfur-carrier protein] <=> 2-[(2R,5Z)-2-Carboxy-4-methylthiazol-5(2H)-ylidene]ethyl phosphate + Sulfur-carrier protein + 2 H2O (R10247, EC 2.8.1.10). Catalysed by thiazole synthase: DVA86_08180.
5. 2-[(2R,5Z)-2-Carboxy-4-methylthiazol-5(2H)-ylidene]ethyl phosphate => 2-(2-Carboxy-4-methylthiazol-5-yl)ethyl phosphate. Reaction R09977. No gene is listed for this step.
6. New starting compound: Aminoimidazole ribotide => 4-Amino-2-methyl-5-(phosphooxymethyl)pyrimidine. Aminoimidazole ribotide + S-Adenosyl-L-methionine <=> 4-Amino-2-methyl-5-(phosphooxymethyl)pyrimidine + 5'-Deoxyadenosine + L-Methionine + Formate + CO (R03472, EC 4.1.99.17). Catalysed by phosphomethylpyrimidine synthase: DVA86_32605.
7. 4-Amino-2-methyl-5-(phosphooxymethyl)pyrimidine => 4-Amino-5-hydroxymethyl-2-methylpyrimidine diphosphate. ATP + 4-Amino-2-methyl-5-(phosphooxymethyl)pyrimidine <=> ADP + 4-Amino-5-hydroxymethyl-2-methylpyrimidine diphosphate (R04509, EC 2.7.4.7). Catalysed by hydroxymethylpyrimidine/phosphomethylpyrimidine kinase: thiD (DVA86_11565).
8. 4-Amino-5-hydroxymethyl-2-methylpyrimidine diphosphate + 2-(2-Carboxy-4-methylthiazol-5-yl)ethyl phosphate => Thiamin monophosphate. 4-Amino-5-hydroxymethyl-2-methylpyrimidine diphosphate + 2-(2-Carboxy-4-methylthiazol-5-yl)ethyl phosphate <=> Thiamin monophosphate + Diphosphate + CO2 (R10712, EC 2.5.1.3). Catalysed by thiamine-phosphate pyrophosphorylase: DVA86_08205.
9. Thiamin monophosphate => Thiamin diphosphate. ATP + Thiamin monophosphate <=> ADP + Thiamin diphosphate (R00617, EC 2.7.4.16). Catalysed by thiamine-monophosphate kinase: DVA86_11560.

Reaction sequence 2 (genes listed for only part of it):
1. 5-(2-Hydroxyethyl)-4-methylthiazole => 4-Methyl-5-(2-phosphooxyethyl)thiazole. Reaction R04448. No gene is listed for this step.
2. New starting compound: 4-Amino-5-hydroxymethyl-2-methylpyrimidine => 4-Amino-2-methyl-5-(phosphooxymethyl)pyrimidine. ATP + 4-Amino-5-hydroxymethyl-2-methylpyrimidine <=> ADP + 4-Amino-2-methyl-5-(phosphooxymethyl)pyrimidine (R03471, EC 2.7.1.49). Catalysed by hydroxymethylpyrimidine/phosphomethylpyrimidine kinase: thiD.
3. 4-Amino-2-methyl-5-(phosphooxymethyl)pyrimidine => 4-Amino-5-hydroxymethyl-2-methylpyrimidine diphosphate. Reaction R04509 (thiD), as in step 7 of reaction sequence 1.
4. 4-Amino-5-hydroxymethyl-2-methylpyrimidine diphosphate + 4-Methyl-5-(2-phosphooxyethyl)thiazole => Thiamin monophosphate. 4-Amino-5-hydroxymethyl-2-methylpyrimidine diphosphate + 4-Methyl-5-(2-phosphooxyethyl)thiazole <=> Diphosphate + Thiamin monophosphate (R03223, EC 2.5.1.3). Catalysed by thiamine-phosphate pyrophosphorylase: DVA86_08205.

Further reactions:
  Thiamin monophosphate => Thiamine. Thiamin monophosphate + H2O <=> Thiamine + Orthophosphate (R02135, EC 3.1.3.100). Catalysed by ribosome biogenesis GTPase / thiamine phosphate phosphatase: rsgA (DVA86_01525), rsgA (DVA86_30835).
  Thiamin diphosphate => Thiamin monophosphate. Thiamin diphosphate + H2O <=> Thiamin monophosphate + Orthophosphate (R00615, EC 3.6.1.-). Catalysed by ribosome biogenesis GTPase / thiamine phosphate phosphatase: rsgA.
  Thiamin diphosphate => Thiamin triphosphate. Thiamin diphosphate + ADP <=> Thiamin triphosphate + AMP (R11319, EC 2.7.4.3). Catalysed by adenylate kinase: DVA86_04900.
  D-Glyceraldehyde 3-phosphate + Pyruvate => 1-Deoxy-D-xylulose 5-phosphate. Pyruvate + D-Glyceraldehyde 3-phosphate <=> 1-Deoxy-D-xylulose 5-phosphate + CO2 (R05636, EC 2.2.1.7). Catalysed by 1-deoxy-D-xylulose-5-phosphate synthase: dxs (DVA86_08040), dxs (DVA86_09770), DVA86_33320.
  [Enzyme]-cysteine + L-Cysteine => [Enzyme]-S-sulfanylcysteine. [Enzyme]-cysteine + L-Cysteine <=> [Enzyme]-S-sulfanylcysteine + L-Alanine (R07460, EC 2.8.1.7). Catalysed by cysteine desulfurase: DVA86_09110, DVA86_18525, DVA86_22675.

The pathway described above: Thiamine metabolism - Streptomyces armeniacus
KEGG pathway sarm00730
Class: Metabolism > Metabolism of cofactors and vitamins
